Pathway: Glutathione metabolism - Streptomyces pactum
KEGG pathway spac00480
Organism: Streptomyces pactum (Prokaryotes > Bacteria > Actinomycetota > Streptomyces)
The steps and any description are KEGG's general ones. This genome's genes are matched to them by orthology.
Class: Metabolism > Metabolism of other amino acids

Reactions
L-Glutamate => gamma-L-Glutamyl-L-cysteine. ATP + L-Glutamate + L-Cysteine <=> ADP + Orthophosphate + gamma-L-Glutamyl-L-cysteine (R00894, EC 6.3.2.2). Catalysed by glutamate---cysteine ligase: B1H29_03965; glutamate---cysteine ligase / carboxylate-amine ligase: B1H29_33875.
5-Oxoproline => L-Glutamate. ATP + 5-Oxoproline + 2 H2O <=> ADP + Orthophosphate + L-Glutamate (R00251, EC 3.5.2.9). Catalysed by 5-oxoprolinase (ATP-hydrolysing) subunit A: B1H29_30555, B1H29_35555.
Glutathione => Glutathione disulfide. Hydrogen peroxide + 2 Glutathione <=> Glutathione disulfide + 2 H2O (R00274, EC 1.11.1.9). Catalysed by glutathione peroxidase: B1H29_21290.
Glutathione => Cys-Gly + L-Glutamate. Glutathione + H2O <=> Cys-Gly + L-Glutamate (R00494, EC 3.4.19.13). Catalysed by gamma-glutamyltranspeptidase / glutathione hydrolase: B1H29_06890, B1H29_07030.
Cys-Gly => Glycine + L-Cysteine. Cys-Gly + H2O <=> L-Cysteine + Glycine (R00899, EC 3.4.11.1, 3.4.11.2). Catalysed by leucyl aminopeptidase: B1H29_26455; aminopeptidase N: B1H29_24170, B1H29_24210, B1H29_27280.
Glutathione + L-Amino acid => (5-L-Glutamyl)-L-amino acid + Cys-Gly. Glutathione + L-Amino acid <=> Cys-Gly + (5-L-Glutamyl)-L-amino acid (R01262, EC 2.3.2.2). Catalysed by gamma-glutamyltranspeptidase / glutathione hydrolase: B1H29_06890, B1H29_07030.
R-S-Glutathione => R-S-Cysteinylglycine + L-Glutamate. R-S-Glutathione + H2O <=> R-S-Cysteinylglycine + L-Glutamate (R03916, EC 2.3.2.2). Catalysed by gamma-glutamyltranspeptidase / glutathione hydrolase: B1H29_06890, B1H29_07030.
R-S-Cysteinylglycine => S-Substituted L-cysteine + Glycine. R-S-Cysteinylglycine + H2O <=> S-Substituted L-cysteine + Glycine (R04951, EC 3.4.11.1, 3.4.11.2). Catalysed by leucyl aminopeptidase: B1H29_26455; aminopeptidase N: B1H29_24170, B1H29_24210, B1H29_27280.
NADP+ => NADPH. Isocitrate + NADP+ <=> 2-Oxoglutarate + CO2 + NADPH + H+ (R00267, EC 1.1.1.42). Catalysed by isocitrate dehydrogenase: B1H29_05025.
NADP+ => NADPH. 6-Phospho-D-gluconate + NADP+ <=> D-Ribulose 5-phosphate + CO2 + NADPH + H+ (R01528, EC 1.1.1.44). Catalysed by 6-phosphogluconate dehydrogenase: B1H29_04235, B1H29_05975, B1H29_18585.
NADP+ => NADPH. beta-D-Glucose 6-phosphate + NADP+ <=> D-Glucono-1,5-lactone 6-phosphate + NADPH + H+ (R02736, EC 1.1.1.363, 1.1.1.49). Catalysed by glucose-6-phosphate 1-dehydrogenase: B1H29_05960, B1H29_27750.
L-Ornithine => Putrescine. L-Ornithine <=> Putrescine + CO2 (R00670, EC 4.1.1.17). Catalysed by ornithine decarboxylase: B1H29_08565.
Putrescine => Spermidine. S-Adenosylmethioninamine + Putrescine <=> 5'-Methylthioadenosine + Spermidine (R01920, EC 2.5.1.16). Catalysed by spermidine synthase: B1H29_17470.
Cadaverine => Aminopropylcadaverine. S-Adenosylmethioninamine + Cadaverine <=> 5'-Methylthioadenosine + Aminopropylcadaverine (R08359, EC 2.5.1.16). Catalysed by spermidine synthase: B1H29_17470.
